Organism: Pseudomonas syringae pv. pisi str. 1704B. Proteins placed by automatic annotation (unreviewed entries).

Sub-pathway: AMP from adenine
Step 1 of 1: adenine phosphoribosyltransferase (EC 2.4.2.7). Genes: apt (PSYPI_15383, F3G9D7)
  AMP + diphosphate = 5-phospho-alpha-D-ribose 1-diphosphate + adenine [RHEA:16609]

Pathway: AMP biosynthesis via salvage pathway (purine metabolism) in Pseudomonas syringae pv. pisi str. 1704B.
